Organism: Alloprevotella rava F0323. Proteins placed by automatic annotation (unreviewed entries).

Member: 3-deoxy-8-phosphooctulonate synthase (EC 2.5.1.55). Genes: HMPREF9332_00124 (G5G973)
  D-arabinose 5-phosphate + phosphoenolpyruvate + H2O = 3-deoxy-alpha-D-manno-2-octulosonate-8-phosphate + phosphate [RHEA:14053]

Pathway: lipopolysaccharide biosynthesis (bacterial outer membrane biogenesis) in Alloprevotella rava F0323.
